# Riboflavin metabolism - Citrus x clementina (clementine)
KEGG pathway cic00740
Organism: Citrus x clementina (clementine) (Eukaryotes > Plants > Eudicots > Rue family)
Genes are placed on KEGG's reference pathway by orthology. The organism may not use every step.
Class: Metabolism > Metabolism of cofactors and vitamins

Riboflavin biosynthesis, plants and bacteria, GTP => riboflavin/FMN/FAD (module M00125, complete in this genome):
Step 1: GTP => 2,5-Diamino-6-(5-phospho-D-ribosylamino)pyrimidin-4(3H)-one. GTP + 4 H2O <=> Formate + 2,5-Diamino-6-(5-phospho-D-ribosylamino)pyrimidin-4(3H)-one + 2 Orthophosphate (R00425, EC 3.5.4.25). Catalysed by 3,4-dihydroxy 2-butanone 4-phosphate synthase / GTP cyclohydrolase II: CICLE_v10028220mg, CICLE_v10028107mg, CICLE_v10025787mg.
Step 2: 2,5-Diamino-6-(5-phospho-D-ribosylamino)pyrimidin-4(3H)-one => 5-Amino-6-(5'-phosphoribosylamino)uracil. 2,5-Diamino-6-(5-phospho-D-ribosylamino)pyrimidin-4(3H)-one + H2O <=> 5-Amino-6-(5'-phosphoribosylamino)uracil + Ammonia (R03459, EC 3.5.4.26). Catalysed by diaminohydroxyphosphoribosylaminopyrimidine deaminase / 5-amino-6-(5-phosphoribosylamino)uracil reductase: CICLE_v10011346mg, CICLE_v10020258mg.
Step 3: 5-Amino-6-(5'-phosphoribosylamino)uracil => 5-Amino-6-(5'-phospho-D-ribitylamino)uracil. 5-Amino-6-(5'-phospho-D-ribitylamino)uracil + NADP+ <=> 5-Amino-6-(5'-phosphoribosylamino)uracil + NADPH + H+ (R03458, EC 1.1.1.193). Catalysed by diaminohydroxyphosphoribosylaminopyrimidine deaminase / 5-amino-6-(5-phosphoribosylamino)uracil reductase: CICLE_v10011346mg, CICLE_v10020258mg.
Step 4: 5-Amino-6-(5'-phospho-D-ribitylamino)uracil => 5-Amino-6-(1-D-ribitylamino)uracil. 5-Amino-6-(5'-phospho-D-ribitylamino)uracil + H2O <=> 5-Amino-6-(1-D-ribitylamino)uracil + Orthophosphate (R07280, EC 3.1.3.104). Catalysed by FMN hydrolase / 5-amino-6-(5-phospho-D-ribitylamino)uracil phosphatase: CICLE_v10012732mg; 5-amino-6-(5-phospho-D-ribitylamino)uracil phosphatase: CICLE_v10020600mg.
Step 5: New starting compound: D-Ribulose 5-phosphate => L-3,4-Dihydroxybutan-2-one 4-phosphate. D-Ribulose 5-phosphate <=> L-3,4-Dihydroxybutan-2-one 4-phosphate + Formate (R07281, EC 4.1.99.12). Catalysed by 3,4-dihydroxy 2-butanone 4-phosphate synthase / GTP cyclohydrolase II: CICLE_v10028220mg, CICLE_v10028107mg, CICLE_v10025787mg.
Step 6: 5-Amino-6-(1-D-ribitylamino)uracil + L-3,4-Dihydroxybutan-2-one 4-phosphate => 6,7-Dimethyl-8-(D-ribityl)lumazine. 5-Amino-6-(1-D-ribitylamino)uracil + L-3,4-Dihydroxybutan-2-one 4-phosphate <=> 6,7-Dimethyl-8-(D-ribityl)lumazine + 2 H2O + Orthophosphate (R04457, EC 2.5.1.78). Catalysed by 6,7-dimethyl-8-ribityllumazine synthase: CICLE_v10022149mg.
Step 7: 6,7-Dimethyl-8-(D-ribityl)lumazine => Riboflavin. 2 6,7-Dimethyl-8-(D-ribityl)lumazine <=> Riboflavin + 5-Amino-6-(1-D-ribitylamino)uracil (R00066, EC 2.5.1.9). Catalysed by riboflavin synthase: CICLE_v10013903mg.
Step 8: Riboflavin => FMN. ATP + Riboflavin <=> ADP + FMN (R00549, EC 2.7.1.26). Catalysed by riboflavin kinase / FMN hydrolase: CICLE_v10015592mg.
Step 9: FMN => FAD. ATP + FMN <=> Diphosphate + FAD (R00161, EC 2.7.7.2). Catalysed by FAD synthetase: CICLE_v10031833mg.

Further reactions:
- FMN => Riboflavin. FMN + H2O <=> Riboflavin + Orthophosphate (R00548, EC 3.1.3.102, 3.1.3.2). Catalysed by tartrate-resistant acid phosphatase type 5: CICLE_v10024384mg, CICLE_v10015904mg, CICLE_v10015905mg; FMN hydrolase / 5-amino-6-(5-phospho-D-ribitylamino)uracil phosphatase: CICLE_v10012732mg; riboflavin kinase / FMN hydrolase: CICLE_v10015592mg.
- FAD => FMN. FAD + H2O <=> AMP + FMN (R00160, EC 3.6.1.18, 3.6.1.9). Catalysed by ectonucleotide pyrophosphatase/phosphodiesterase family member 1/3: CICLE_v10008105mg; ADP-ribose/FAD diphosphatase: CICLE_v10013558mg.
- Prenol => Dimethylallyl phosphate. Prenol + ATP <=> Dimethylallyl phosphate + ADP (R12897, EC 2.7.1.-). Catalysed by hydroxyethylthiazole kinase: CICLE_v10005609mg.

Modules complete in this genome:
- Riboflavin biosynthesis, plants and bacteria, GTP => riboflavin/FMN/FAD (M00125)
